XMP biosynthesis via de novo pathway in Wenyingzhuangia fucanilytica

Class: Purine metabolism. Proteins placed by automatic annotation (unreviewed entries).

Sub-pathway: XMP from IMP
Step 1 of 1: IMP dehydrogenase (EC 1.1.1.205). Genes: guaB (AXE80_06765, A0A1B1Y5H5)
  IMP + NAD(+) + H2O = XMP + NADH + H(+) [RHEA:11708]
